A KEGG organism pathway
Organism: Cognaticolwellia beringensis (Prokaryotes > Bacteria > other Gammaproteobacteria > Cognaticolwellia)
Genes are placed on KEGG's reference pathway by orthology. The organism may not use every step.

Reaction sequence 1
(1) Phosphatidate => CDP-diacylglycerol. CTP + Phosphatidate <=> Diphosphate + CDP-diacylglycerol (R01799, EC 2.7.7.41). Catalysed by phosphatidate cytidylyltransferase: B5D82_16320.
(2) CDP-diacylglycerol => Phosphatidylserine. CDP-diacylglycerol + L-Serine <=> CMP + Phosphatidylserine (R01800, EC 2.7.8.8). Catalysed by CDP-diacylglycerol---serine O-phosphatidyltransferase: B5D82_06925; CDP-diacylglycerol---serine O-phosphatidyltransferase: pssA (B5D82_14810).
(3) Phosphatidylserine => Phosphatidylethanolamine. Phosphatidylserine <=> Phosphatidylethanolamine + CO2 (R02055, EC 4.1.1.65). Catalysed by phosphatidylserine decarboxylase: psd (B5D82_09760).

Further reactions
1,2-Diacyl-sn-glycerol => Phosphatidate. ATP + 1,2-Diacyl-sn-glycerol <=> ADP + Phosphatidate (R02240, EC 2.7.1.107). Catalysed by diacylglycerol kinase (ATP): B5D82_16710.
sn-Glycero-3-phosphocholine => sn-Glycerol 3-phosphate + Choline. sn-Glycero-3-phosphocholine + H2O <=> Choline + sn-Glycerol 3-phosphate (R01030, EC 3.1.4.46). Catalysed by glycerophosphoryl diester phosphodiesterase: B5D82_09755.
sn-Glycerol 3-phosphate <=> Glycerone phosphate. sn-Glycerol 3-phosphate + NAD+ <=> Glycerone phosphate + NADH + H+ (R00842, EC 1.1.1.94). Catalysed by glycerol-3-phosphate dehydrogenase (NAD(P)+): B5D82_09710.
1-Acyl-sn-glycerol 3-phosphate => Phosphatidate. Phosphatidate + CoA <=> 1-Acyl-sn-glycerol 3-phosphate + Acyl-CoA (R02241, EC 2.3.1.51). Catalysed by 1-acyl-sn-glycerol-3-phosphate acyltransferase: B5D82_00625.
sn-Glycerol 3-phosphate <=> Glycerone phosphate. sn-Glycerol 3-phosphate + NADP+ <=> Glycerone phosphate + NADPH + H+ (R00844, EC 1.1.1.94). Catalysed by glycerol-3-phosphate dehydrogenase (NAD(P)+): B5D82_09710.
sn-Glycerol 3-phosphate <=> Glycerone phosphate. sn-Glycerol 3-phosphate + FAD <=> Glycerone phosphate + FADH2 (R00848, EC 1.1.5.3). Catalysed by glycerol-3-phosphate dehydrogenase: B5D82_05490.
sn-Glycerol 3-phosphate => 1-Acyl-sn-glycerol 3-phosphate. sn-Glycerol 3-phosphate + Acyl-CoA <=> 1-Acyl-sn-glycerol 3-phosphate + CoA (R00851, EC 2.3.1.15). Catalysed by glycerol-3-phosphate O-acyltransferase: plsB (B5D82_07245).
sn-Glycerol 3-phosphate => CDP-glycerol. CTP + sn-Glycerol 3-phosphate <=> Diphosphate + CDP-glycerol (R00856, EC 2.7.7.39). Catalysed by glycerol-3-phosphate cytidylyltransferase: B5D82_09545, B5D82_12545.
sn-Glycerol 3-phosphate => 1-Acyl-sn-glycerol 3-phosphate. Acyl phosphate + sn-Glycerol 3-phosphate <=> 1-Acyl-sn-glycerol 3-phosphate + Orthophosphate (R12241, EC 2.3.1.275). Catalysed by acyl phosphate:glycerol-3-phosphate acyltransferase: B5D82_02200.
sn-Glycero-3-phosphoethanolamine => Ethanolamine + sn-Glycerol 3-phosphate. sn-Glycero-3-phosphoethanolamine + H2O <=> Ethanolamine + sn-Glycerol 3-phosphate (R01470, EC 3.1.4.46). Catalysed by glycerophosphoryl diester phosphodiesterase: B5D82_09755.
CDP-diacylglycerol => Phosphatidylglycerophosphate. CDP-diacylglycerol + sn-Glycerol 3-phosphate <=> CMP + Phosphatidylglycerophosphate (R01801, EC 2.7.8.5). Catalysed by CDP-diacylglycerol---glycerol-3-phosphate 3-phosphatidyltransferase: pgsA (B5D82_18675).
Phosphatidylglycerophosphate => Phosphatidylglycerol. Phosphatidylglycerophosphate + H2O <=> Phosphatidylglycerol + Orthophosphate (R02029, EC 3.1.3.27). Catalysed by phosphatidylglycerophosphatase A: B5D82_01780.
Phosphatidylglycerol => Cardiolipin. 2 Phosphatidylglycerol <=> Cardiolipin + Glycerol (R07390, EC 2.7.8.-). Catalysed by cardiolipin synthase A/B: cls (B5D82_17525).

Other genes on the map
B5D82_09725: hypothetical protein [K01048; EC 3.1.1.5]

This pathway is Glycerophospholipid metabolism - Cognaticolwellia beringensis.
KEGG pathway cber00564
Class: Metabolism > Lipid metabolism

Modules complete in this genome
Phosphatidylethanolamine (PE) biosynthesis, PA => PS => PE (M00093)
